Clusters of the STRING functional association network
Organism: Diploscapter pachys

Rhs repeat-associated core, and Transmembrane receptor protein tyrosine kinase activity: WR25_04102 (Protein kinase domain-containing protein); WR25_24070 (Protein kinase domain-containing protein); WR25_22406 (Protein kinase domain-containing protein); WR25_18778 (Protein kinase domain-containing protein); WR25_02954 (Protein kinase domain-containing protein); WR25_01681 (Ig-like domain-containing protein); WR25_13348 (Uncharacterized protein); WR25_08905 (Uncharacterized protein); WR25_18098 (Uncharacterized protein); WR25_16246 (Uncharacterized protein); WR25_00364 (Uncharacterized protein); WR25_01552 (Protein kinase domain-containing protein); WR25_23504 (Uncharacterized protein); WR25_26636 (Protein kinase domain-containing protein); WR25_05967 (Uncharacterized protein); WR25_01228 (Protein kinase domain-containing protein); WR25_16368 (Protein kinase domain-containing protein); WR25_02528 (Uncharacterized protein); WR25_15519 (Uncharacterized protein); WR25_16462 (Uncharacterized protein); WR25_08529 (Uncharacterized protein); WR25_12268 (Uncharacterized protein); WR25_25769 (Uncharacterized protein)
Rhs repeat-associated core, and Transmembrane receptor protein tyrosine kinase activity: WR25_04102 (Protein kinase domain-containing protein); WR25_24070 (Protein kinase domain-containing protein); WR25_18778 (Protein kinase domain-containing protein); WR25_01681 (Ig-like domain-containing protein); WR25_08905 (Uncharacterized protein); WR25_16246 (Uncharacterized protein); WR25_00364 (Uncharacterized protein); WR25_01552 (Protein kinase domain-containing protein); WR25_23504 (Uncharacterized protein); WR25_26636 (Protein kinase domain-containing protein); WR25_05967 (Uncharacterized protein); WR25_16368 (Protein kinase domain-containing protein); WR25_02528 (Uncharacterized protein); WR25_15519 (Uncharacterized protein); WR25_16462 (Uncharacterized protein); WR25_08529 (Uncharacterized protein); WR25_12268 (Uncharacterized protein); WR25_25769 (Uncharacterized protein)
Mixed, incl. Rhs repeat-associated core, and Platelet-derived growth factor receptor-like protein: WR25_24070 (Protein kinase domain-containing protein); WR25_18778 (Protein kinase domain-containing protein); WR25_01681 (Ig-like domain-containing protein); WR25_08905 (Uncharacterized protein); WR25_16246 (Uncharacterized protein); WR25_00364 (Uncharacterized protein); WR25_26636 (Protein kinase domain-containing protein); WR25_02528 (Uncharacterized protein); WR25_15519 (Uncharacterized protein); WR25_16462 (Uncharacterized protein); WR25_08529 (Uncharacterized protein); WR25_25769 (Uncharacterized protein)
Mixed, incl. Platelet-derived growth factor receptor-like protein, and Rhs repeat-associated core: WR25_01681 (Ig-like domain-containing protein); WR25_16246 (Uncharacterized protein); WR25_26636 (Protein kinase domain-containing protein); WR25_15519 (Uncharacterized protein); WR25_16462 (Uncharacterized protein); WR25_25769 (Uncharacterized protein)
Mixed, incl. Fibroblast growth factor receptor signaling pathway, and Quercetin 2,3-dioxygenase activity: WR25_13033 (Uncharacterized protein); WR25_09440 (Uncharacterized protein); WR25_19395 (Uncharacterized protein); WR25_04019 (Uncharacterized protein); WR25_22899 (Protein kinase domain-containing protein); WR25_04125 (Protein kinase domain-containing protein); WR25_21772 (Uncharacterized protein); WR25_22843 (Uncharacterized protein); WR25_09828 (Uncharacterized protein); WR25_01952 (Uncharacterized protein); WR25_22754 (Uncharacterized protein); WR25_08652 (Uncharacterized protein); WR25_13255 (Uncharacterized protein); WR25_05487 (GDNF domain-containing protein); WR25_24322 (Uncharacterized protein); WR25_23694 (Uncharacterized protein); WR25_02146 (Uncharacterized protein)
Mixed, incl. Fibroblast growth factor receptor signaling pathway, and Anosmin-1: WR25_09440 (Uncharacterized protein); WR25_19395 (Uncharacterized protein); WR25_04019 (Uncharacterized protein); WR25_22899 (Protein kinase domain-containing protein); WR25_04125 (Protein kinase domain-containing protein); WR25_22843 (Uncharacterized protein); WR25_01952 (Uncharacterized protein); WR25_22754 (Uncharacterized protein); WR25_08652 (Uncharacterized protein); WR25_13255 (Uncharacterized protein); WR25_24322 (Uncharacterized protein)
Fibroblast growth factor receptor signaling pathway, and Glycosyl hydrolase family 1: WR25_09440 (Uncharacterized protein); WR25_19395 (Uncharacterized protein); WR25_04019 (Uncharacterized protein); WR25_04125 (Protein kinase domain-containing protein); WR25_22754 (Uncharacterized protein); WR25_08652 (Uncharacterized protein)
Mixed, incl. Anosmin-1, and Immunoglobulin domain: WR25_22899 (Protein kinase domain-containing protein); WR25_22843 (Uncharacterized protein); WR25_01952 (Uncharacterized protein); WR25_13255 (Uncharacterized protein); WR25_24322 (Uncharacterized protein)
Mixed, incl. Small acidic protein family, and Phosphatidylinositol-glycan biosynthesis class S protein: WR25_26573 (Tetraspanin); WR25_17799 (Uncharacterized protein); WR25_10629 (Tetraspanin); WR25_21706 (Uncharacterized protein); WR25_01954 (SMAP domain-containing protein)
Solute carrier family 12, and Bicarbonate transporters: WR25_12826 (SLC12 domain-containing protein); WR25_13796 (Uncharacterized protein); WR25_17328 (Uncharacterized protein); WR25_12391 (Uncharacterized protein); WR25_22555 (Protein kinase domain-containing protein); WR25_23562 (Uncharacterized protein); WR25_05435 (Anion exchange protein); WR25_19609 (Uncharacterized protein); WR25_22373 (Uncharacterized protein); WR25_06165 (SLC12 domain-containing protein); WR25_18242 (Anion exchange protein)
Potassium:sodium symporter activity: WR25_12826 (SLC12 domain-containing protein); WR25_17328 (Uncharacterized protein); WR25_12391 (Uncharacterized protein); WR25_22555 (Protein kinase domain-containing protein); WR25_06165 (SLC12 domain-containing protein)
Amino acid transport across the plasma membrane, and SecA DEAD-like, N-terminal: WR25_26145 (AA_permease_C domain-containing protein); WR25_26146 (Uncharacterized protein); WR25_13715 (Aamy domain-containing protein); WR25_10342 (Aamy domain-containing protein); WR25_10750 (Uncharacterized protein); WR25_24165 (Uncharacterized protein); WR25_21397 (Uncharacterized protein); WR25_25531 (SLC3A2_N domain-containing protein); WR25_11142 (Uncharacterized protein); WR25_04324 (AA_permease_C domain-containing protein); WR25_11141 (AA_permease_C domain-containing protein); WR25_08585 (Galectin); WR25_13298 (Aamy domain-containing protein); WR25_13299 (SLC3A2_N domain-containing protein); WR25_11958 (SECA_MOTOR_DEAD domain-containing protein); WR25_25776 (Uncharacterized protein); WR25_22141 (Uncharacterized protein); WR25_14176 (Uncharacterized protein); WR25_02364 (Uncharacterized protein); WR25_24129 (SLC3A2_N domain-containing protein); WR25_19347 (Uncharacterized protein); WR25_13903 (Delta-like protein); WR25_01548 (Protein kinase domain-containing protein); WR25_22866 (Uncharacterized protein); WR25_08444 (HIT domain-containing protein); WR25_22867 (SECA_MOTOR_DEAD domain-containing protein); WR25_12224 (Uncharacterized protein); WR25_19511 (Uncharacterized protein); WR25_02842 (Uncharacterized protein); WR25_10310 (Uncharacterized protein); WR25_01970 (Uncharacterized protein); WR25_22492 (Uncharacterized protein); WR25_04526 (Uncharacterized protein); WR25_18538 (Uncharacterized protein); WR25_12714 (Uncharacterized protein); WR25_03690 (Uncharacterized protein); WR25_17722 (Uncharacterized protein); WR25_17723 (Uncharacterized protein); WR25_06180 (Ig-like domain-containing protein); WR25_05480 (Uncharacterized protein); WR25_06274 (Uncharacterized protein); WR25_01267 (Uncharacterized protein); WR25_21480 (SECA_MOTOR_DEAD domain-containing protein); WR25_13979 (Protein kinase domain-containing protein); WR25_08986 (Uncharacterized protein); WR25_14749 (Aamy domain-containing protein); WR25_10446 (Uncharacterized protein)
Amino acid/polyamine transporter I, and Solute carrier family 3 member 2 N-terminus: WR25_26145 (AA_permease_C domain-containing protein); WR25_26146 (Uncharacterized protein); WR25_13715 (Aamy domain-containing protein); WR25_10342 (Aamy domain-containing protein); WR25_10750 (Uncharacterized protein); WR25_25531 (SLC3A2_N domain-containing protein); WR25_11142 (Uncharacterized protein); WR25_04324 (AA_permease_C domain-containing protein); WR25_11141 (AA_permease_C domain-containing protein); WR25_13298 (Aamy domain-containing protein); WR25_13299 (SLC3A2_N domain-containing protein); WR25_25776 (Uncharacterized protein); WR25_22141 (Uncharacterized protein); WR25_02364 (Uncharacterized protein); WR25_24129 (SLC3A2_N domain-containing protein); WR25_19347 (Uncharacterized protein); WR25_08444 (HIT domain-containing protein); WR25_12224 (Uncharacterized protein); WR25_19511 (Uncharacterized protein); WR25_02842 (Uncharacterized protein); WR25_10310 (Uncharacterized protein); WR25_22492 (Uncharacterized protein); WR25_04526 (Uncharacterized protein); WR25_18538 (Uncharacterized protein); WR25_03690 (Uncharacterized protein); WR25_17722 (Uncharacterized protein); WR25_17723 (Uncharacterized protein); WR25_05480 (Uncharacterized protein); WR25_06274 (Uncharacterized protein); WR25_13979 (Protein kinase domain-containing protein); WR25_08986 (Uncharacterized protein); WR25_14749 (Aamy domain-containing protein); WR25_10446 (Uncharacterized protein)
Amino acid/polyamine transporter I, and Solute carrier family 3 member 2 N-terminus: WR25_26145 (AA_permease_C domain-containing protein); WR25_26146 (Uncharacterized protein); WR25_13715 (Aamy domain-containing protein); WR25_10342 (Aamy domain-containing protein); WR25_25531 (SLC3A2_N domain-containing protein); WR25_11142 (Uncharacterized protein); WR25_11141 (AA_permease_C domain-containing protein); WR25_13298 (Aamy domain-containing protein); WR25_13299 (SLC3A2_N domain-containing protein); WR25_25776 (Uncharacterized protein); WR25_22141 (Uncharacterized protein); WR25_02364 (Uncharacterized protein); WR25_24129 (SLC3A2_N domain-containing protein); WR25_19347 (Uncharacterized protein); WR25_08444 (HIT domain-containing protein); WR25_12224 (Uncharacterized protein); WR25_19511 (Uncharacterized protein); WR25_02842 (Uncharacterized protein); WR25_10310 (Uncharacterized protein); WR25_22492 (Uncharacterized protein); WR25_18538 (Uncharacterized protein); WR25_03690 (Uncharacterized protein); WR25_17722 (Uncharacterized protein); WR25_17723 (Uncharacterized protein); WR25_05480 (Uncharacterized protein); WR25_08986 (Uncharacterized protein); WR25_14749 (Aamy domain-containing protein); WR25_10446 (Uncharacterized protein)
Amino acid/polyamine transporter I, and Oligo-1,6-glucosidase, domain 2: WR25_26145 (AA_permease_C domain-containing protein); WR25_26146 (Uncharacterized protein); WR25_13715 (Aamy domain-containing protein); WR25_10342 (Aamy domain-containing protein); WR25_25531 (SLC3A2_N domain-containing protein); WR25_13298 (Aamy domain-containing protein); WR25_13299 (SLC3A2_N domain-containing protein); WR25_25776 (Uncharacterized protein); WR25_22141 (Uncharacterized protein); WR25_02364 (Uncharacterized protein); WR25_19347 (Uncharacterized protein); WR25_08444 (HIT domain-containing protein); WR25_19511 (Uncharacterized protein); WR25_02842 (Uncharacterized protein); WR25_10310 (Uncharacterized protein); WR25_18538 (Uncharacterized protein); WR25_03690 (Uncharacterized protein); WR25_17722 (Uncharacterized protein); WR25_05480 (Uncharacterized protein); WR25_08986 (Uncharacterized protein); WR25_14749 (Aamy domain-containing protein); WR25_10446 (Uncharacterized protein)
Amino acid/polyamine transporter I, and Oligo-1,6-glucosidase, domain 2: WR25_26146 (Uncharacterized protein); WR25_13715 (Aamy domain-containing protein); WR25_10342 (Aamy domain-containing protein); WR25_13298 (Aamy domain-containing protein); WR25_13299 (SLC3A2_N domain-containing protein); WR25_25776 (Uncharacterized protein); WR25_22141 (Uncharacterized protein); WR25_02364 (Uncharacterized protein); WR25_08444 (HIT domain-containing protein); WR25_10310 (Uncharacterized protein); WR25_18538 (Uncharacterized protein); WR25_03690 (Uncharacterized protein); WR25_17722 (Uncharacterized protein); WR25_05480 (Uncharacterized protein); WR25_08986 (Uncharacterized protein); WR25_14749 (Aamy domain-containing protein); WR25_10446 (Uncharacterized protein)
Amino acid/polyamine transporter I, and Oligo-1,6-glucosidase, domain 2: WR25_26146 (Uncharacterized protein); WR25_13715 (Aamy domain-containing protein); WR25_13298 (Aamy domain-containing protein); WR25_13299 (SLC3A2_N domain-containing protein); WR25_25776 (Uncharacterized protein); WR25_08444 (HIT domain-containing protein); WR25_10310 (Uncharacterized protein); WR25_18538 (Uncharacterized protein); WR25_03690 (Uncharacterized protein); WR25_17722 (Uncharacterized protein); WR25_05480 (Uncharacterized protein); WR25_10446 (Uncharacterized protein)
Oligo-1,6-glucosidase, domain 2, and Amino acid permease: WR25_13298 (Aamy domain-containing protein); WR25_13299 (SLC3A2_N domain-containing protein); WR25_25776 (Uncharacterized protein); WR25_18538 (Uncharacterized protein); WR25_05480 (Uncharacterized protein); WR25_10446 (Uncharacterized protein)
Oligo-1,6-glucosidase, domain 2, and Iron-containing alcohol dehydrogenase: WR25_10342 (Aamy domain-containing protein); WR25_22141 (Uncharacterized protein); WR25_02364 (Uncharacterized protein); WR25_08986 (Uncharacterized protein); WR25_14749 (Aamy domain-containing protein)
Amino acid/polyamine transporter I: WR25_26145 (AA_permease_C domain-containing protein); WR25_25531 (SLC3A2_N domain-containing protein); WR25_19347 (Uncharacterized protein); WR25_19511 (Uncharacterized protein); WR25_02842 (Uncharacterized protein)
Cationic amino acid transporter, C-terminal, and PDZ domain binding: WR25_11142 (Uncharacterized protein); WR25_11141 (AA_permease_C domain-containing protein); WR25_24129 (SLC3A2_N domain-containing protein); WR25_12224 (Uncharacterized protein); WR25_22492 (Uncharacterized protein)
Mixed, incl. SecA DEAD-like, N-terminal, and EMI domain: WR25_24165 (Uncharacterized protein); WR25_21397 (Uncharacterized protein); WR25_08585 (Galectin); WR25_11958 (SECA_MOTOR_DEAD domain-containing protein); WR25_14176 (Uncharacterized protein); WR25_13903 (Delta-like protein); WR25_22866 (Uncharacterized protein); WR25_22867 (SECA_MOTOR_DEAD domain-containing protein); WR25_01970 (Uncharacterized protein); WR25_12714 (Uncharacterized protein); WR25_06180 (Ig-like domain-containing protein); WR25_21480 (SECA_MOTOR_DEAD domain-containing protein)
EB module, and Positive regulation of actin filament polymerization: WR25_08585 (Galectin); WR25_14176 (Uncharacterized protein); WR25_22866 (Uncharacterized protein); WR25_01970 (Uncharacterized protein); WR25_12714 (Uncharacterized protein); WR25_06180 (Ig-like domain-containing protein)
Mixed, incl. CD36 family, and Tetraspanin/Peripherin: WR25_13378 (Uncharacterized protein); WR25_26113 (Uncharacterized protein); WR25_04693 (Uncharacterized protein); WR25_18811 (Uncharacterized protein); WR25_21243 (Uncharacterized protein); WR25_04376 (Uncharacterized protein); WR25_05737 (Uncharacterized protein); WR25_23404 (Uncharacterized protein); WR25_07674 (Uncharacterized protein); WR25_27233 (Uncharacterized protein); WR25_17875 (Tetraspanin); WR25_19326 (Uncharacterized protein); WR25_12528 (Uncharacterized protein); WR25_12682 (Uncharacterized protein); WR25_09743 (Uncharacterized protein); WR25_06439 (Uncharacterized protein); WR25_11277 (Uncharacterized protein); WR25_07350 (Thioredoxin domain-containing protein); WR25_07368 (RabBD domain-containing protein); WR25_01138 (Uncharacterized protein); WR25_00074 (ShKT domain-containing protein); WR25_17576 (Uncharacterized protein); WR25_00129 (RabBD domain-containing protein); WR25_09573 (Sulfhydryl oxidase); WR25_09592 (Uncharacterized protein); WR25_03194 (Uncharacterized protein); WR25_20188 (Uncharacterized protein); WR25_20187 (Uncharacterized protein); WR25_15594 (PDZ domain-containing protein); WR25_23005 (Uncharacterized protein); WR25_21806 (Uncharacterized protein); WR25_15588 (Uncharacterized protein); WR25_14752 (Uncharacterized protein); WR25_21684 (Tetraspanin); WR25_24960 (Protein kinase domain-containing protein); WR25_02754 (Uncharacterized protein); WR25_09192 (Tetraspanin); WR25_02800 (Tetraspanin); WR25_15597 (Uncharacterized protein); WR25_18965 (Protein kinase domain-containing protein); WR25_22711 (Uncharacterized protein)
Mixed, incl. CD36 family, and Tetraspanin/Peripherin: WR25_18811 (Uncharacterized protein); WR25_21243 (Uncharacterized protein); WR25_04376 (Uncharacterized protein); WR25_07674 (Uncharacterized protein); WR25_27233 (Uncharacterized protein); WR25_17875 (Tetraspanin); WR25_19326 (Uncharacterized protein); WR25_12528 (Uncharacterized protein); WR25_12682 (Uncharacterized protein); WR25_09743 (Uncharacterized protein); WR25_06439 (Uncharacterized protein); WR25_11277 (Uncharacterized protein); WR25_07350 (Thioredoxin domain-containing protein); WR25_07368 (RabBD domain-containing protein); WR25_01138 (Uncharacterized protein); WR25_17576 (Uncharacterized protein); WR25_00129 (RabBD domain-containing protein); WR25_09573 (Sulfhydryl oxidase); WR25_09592 (Uncharacterized protein); WR25_03194 (Uncharacterized protein); WR25_20188 (Uncharacterized protein); WR25_20187 (Uncharacterized protein); WR25_23005 (Uncharacterized protein); WR25_15588 (Uncharacterized protein); WR25_14752 (Uncharacterized protein); WR25_21684 (Tetraspanin); WR25_24960 (Protein kinase domain-containing protein); WR25_02754 (Uncharacterized protein); WR25_18965 (Protein kinase domain-containing protein); WR25_22711 (Uncharacterized protein)
CD36 family, and Tetraspanin/Peripherin: WR25_18811 (Uncharacterized protein); WR25_21243 (Uncharacterized protein); WR25_07674 (Uncharacterized protein); WR25_27233 (Uncharacterized protein); WR25_17875 (Tetraspanin); WR25_19326 (Uncharacterized protein); WR25_09743 (Uncharacterized protein); WR25_06439 (Uncharacterized protein); WR25_07350 (Thioredoxin domain-containing protein); WR25_01138 (Uncharacterized protein); WR25_17576 (Uncharacterized protein); WR25_09573 (Sulfhydryl oxidase); WR25_09592 (Uncharacterized protein); WR25_03194 (Uncharacterized protein); WR25_20188 (Uncharacterized protein); WR25_20187 (Uncharacterized protein); WR25_23005 (Uncharacterized protein); WR25_15588 (Uncharacterized protein); WR25_14752 (Uncharacterized protein); WR25_24960 (Protein kinase domain-containing protein); WR25_18965 (Protein kinase domain-containing protein)
CD36 family, and Winged helix-turn helix: WR25_18811 (Uncharacterized protein); WR25_21243 (Uncharacterized protein); WR25_07674 (Uncharacterized protein); WR25_27233 (Uncharacterized protein); WR25_09743 (Uncharacterized protein); WR25_17576 (Uncharacterized protein); WR25_09592 (Uncharacterized protein); WR25_20188 (Uncharacterized protein); WR25_20187 (Uncharacterized protein); WR25_23005 (Uncharacterized protein); WR25_15588 (Uncharacterized protein); WR25_24960 (Protein kinase domain-containing protein); WR25_18965 (Protein kinase domain-containing protein)
CD36 family, and Tetraspanin, animals: WR25_21243 (Uncharacterized protein); WR25_07674 (Uncharacterized protein); WR25_17576 (Uncharacterized protein); WR25_20188 (Uncharacterized protein); WR25_20187 (Uncharacterized protein); WR25_23005 (Uncharacterized protein); WR25_24960 (Protein kinase domain-containing protein); WR25_18965 (Protein kinase domain-containing protein)
Mixed, incl. Sulfhydryl oxidase, and Tetraspanin, EC2 domain superfamily: WR25_19326 (Uncharacterized protein); WR25_06439 (Uncharacterized protein); WR25_07350 (Thioredoxin domain-containing protein); WR25_01138 (Uncharacterized protein); WR25_09573 (Sulfhydryl oxidase); WR25_03194 (Uncharacterized protein)
Rab-binding domain, and Vesicle tethering involved in exocytosis: WR25_04376 (Uncharacterized protein); WR25_12528 (Uncharacterized protein); WR25_11277 (Uncharacterized protein); WR25_07368 (RabBD domain-containing protein); WR25_00129 (RabBD domain-containing protein)
Mixed, incl. Dual oxidase maturation factor, and NADPH oxidase complex: WR25_13378 (Uncharacterized protein); WR25_26113 (Uncharacterized protein); WR25_04693 (Uncharacterized protein); WR25_05737 (Uncharacterized protein); WR25_23404 (Uncharacterized protein); WR25_00074 (ShKT domain-containing protein); WR25_15594 (PDZ domain-containing protein); WR25_21806 (Uncharacterized protein); WR25_09192 (Tetraspanin); WR25_02800 (Tetraspanin); WR25_15597 (Uncharacterized protein)
Mixed, incl. NADPH oxidase complex, and Dual oxidase maturation factor: WR25_13378 (Uncharacterized protein); WR25_04693 (Uncharacterized protein); WR25_09192 (Tetraspanin); WR25_02800 (Tetraspanin); WR25_15597 (Uncharacterized protein)
Galactoside-binding lectin, and ET module: WR25_05059 (Uncharacterized protein); WR25_23307 (Galectin); WR25_25791 (Fam20C domain-containing protein); WR25_26741 (Uncharacterized protein); WR25_17336 (Galectin); WR25_21555 (Galectin); WR25_12399 (Galectin); WR25_02416 (Galectin); WR25_07783 (Uncharacterized protein); WR25_05120 (Galectin); WR25_11982 (Uncharacterized protein); WR25_09684 (Peptidase_M13_N domain-containing protein); WR25_13932 (Uncharacterized protein); WR25_24803 (Uncharacterized protein); WR25_03908 (Uncharacterized protein); WR25_08761 (Galectin); WR25_23279 (Uncharacterized protein); WR25_24485 (Galectin); WR25_25925 (Galectin); WR25_25926 (Galectin); WR25_25297 (Uncharacterized protein); WR25_12170 (VPS9 domain-containing protein); WR25_00435 (VPS9 domain-containing protein); WR25_07848 (Uncharacterized protein); WR25_09409 (Uncharacterized protein); WR25_21161 (Galectin); WR25_04614 (Galectin); WR25_04613 (Uncharacterized protein); WR25_00621 (Uncharacterized protein); WR25_00622 (Uncharacterized protein); WR25_06035 (Galectin); WR25_13160 (Galectin); WR25_06282 (Galectin); WR25_11921 (Galectin); WR25_13326 (Uncharacterized protein); WR25_09169 (Uncharacterized protein); WR25_26829 (Galectin)
Galectin-like, and ET module: WR25_05059 (Uncharacterized protein); WR25_23307 (Galectin); WR25_25791 (Fam20C domain-containing protein); WR25_26741 (Uncharacterized protein); WR25_17336 (Galectin); WR25_21555 (Galectin); WR25_12399 (Galectin); WR25_02416 (Galectin); WR25_05120 (Galectin); WR25_11982 (Uncharacterized protein); WR25_09684 (Peptidase_M13_N domain-containing protein); WR25_24803 (Uncharacterized protein); WR25_03908 (Uncharacterized protein); WR25_08761 (Galectin); WR25_23279 (Uncharacterized protein); WR25_24485 (Galectin); WR25_25925 (Galectin); WR25_25926 (Galectin); WR25_12170 (VPS9 domain-containing protein); WR25_00435 (VPS9 domain-containing protein); WR25_07848 (Uncharacterized protein); WR25_09409 (Uncharacterized protein); WR25_21161 (Galectin); WR25_04614 (Galectin); WR25_04613 (Uncharacterized protein); WR25_00621 (Uncharacterized protein); WR25_00622 (Uncharacterized protein); WR25_06035 (Galectin); WR25_11921 (Galectin); WR25_09169 (Uncharacterized protein); WR25_26829 (Galectin)
Galectin-like, and ET module: WR25_23307 (Galectin); WR25_25791 (Fam20C domain-containing protein); WR25_26741 (Uncharacterized protein); WR25_17336 (Galectin); WR25_21555 (Galectin); WR25_12399 (Galectin); WR25_02416 (Galectin); WR25_05120 (Galectin); WR25_09684 (Peptidase_M13_N domain-containing protein); WR25_03908 (Uncharacterized protein); WR25_08761 (Galectin); WR25_23279 (Uncharacterized protein); WR25_24485 (Galectin); WR25_25925 (Galectin); WR25_25926 (Galectin); WR25_12170 (VPS9 domain-containing protein); WR25_00435 (VPS9 domain-containing protein); WR25_07848 (Uncharacterized protein); WR25_21161 (Galectin); WR25_04614 (Galectin); WR25_04613 (Uncharacterized protein); WR25_00621 (Uncharacterized protein); WR25_00622 (Uncharacterized protein); WR25_06035 (Galectin); WR25_11921 (Galectin); WR25_26829 (Galectin)
Galectin-like, and Vacuolar sorting protein 9 (VPS9) domain: WR25_23307 (Galectin); WR25_25791 (Fam20C domain-containing protein); WR25_17336 (Galectin); WR25_21555 (Galectin); WR25_12399 (Galectin); WR25_02416 (Galectin); WR25_05120 (Galectin); WR25_09684 (Peptidase_M13_N domain-containing protein); WR25_08761 (Galectin); WR25_24485 (Galectin); WR25_25925 (Galectin); WR25_25926 (Galectin); WR25_12170 (VPS9 domain-containing protein); WR25_00435 (VPS9 domain-containing protein); WR25_21161 (Galectin); WR25_04614 (Galectin); WR25_04613 (Uncharacterized protein); WR25_00622 (Uncharacterized protein); WR25_06035 (Galectin); WR25_11921 (Galectin); WR25_26829 (Galectin)
